Organism: Oropetium thomaeum
Source: MapMan bin assignment (PLAZA 5.0)

Genes assigned to this bin (1):
- Ot_Chr4_g07762

MapMan bin: Nucleotide metabolism > purines > GMP biosynthesis > IMP dehydrogenase (IMPDH)
Identifier: 6.1.2.2
Parent bin: Nucleotide metabolism > purines > GMP biosynthesis
